DTMP biosynthesis via salvage pathway in Aureimonas phyllosphaerae

Class: Pyrimidine metabolism. Proteins placed by automatic annotation (unreviewed entries).

Sub-pathway: dTMP from thymine
Step 1 of 2: thymidine phosphorylase (EC 2.4.2.4); pyrimidine-nucleoside phosphorylase (EC 2.4.2.2). Genes: deoA (GGR05_002031, A0A7W6BS61)
  thymidine + phosphate = 2-deoxy-alpha-D-ribose 1-phosphate + thymine [RHEA:16037]
